Fatty acid biosynthesis in Saccharopolyspora hirsuta

Class: Lipid metabolism. Proteins placed by automatic annotation (unreviewed entries).

Member: beta-ketoacyl-[acyl-carrier-protein] synthase III (EC 2.3.1.180). Genes: fabH (F1721_31205, A0A5M7BHM3)
  malonyl-[ACP] + acetyl-CoA + H(+) = 3-oxobutanoyl-[ACP] + CO2 + CoA [RHEA:12080]
Member: beta-ketoacyl-[acyl-carrier-protein] synthase I (EC 2.3.1.41); beta-ketoacyl-[acyl-carrier-protein] synthase II (EC 2.3.1.179). Genes: F1721_31215 (A0A5M7BE51)
  a fatty acyl-[ACP] + malonyl-[ACP] + H(+) = a 3-oxoacyl-[ACP] + holo-[ACP] + CO2 [RHEA:22836]
  (9Z)-hexadecenoyl-[ACP] + malonyl-[ACP] + H(+) = 3-oxo-(11Z)-octadecenoyl-[ACP] + holo-[ACP] + CO2 [RHEA:55040]
Other members. Genes: Q54279, acpP (F1721_31210, A0A5M7BAF1), F1721_29345 (A0A5M7BBK9), F1721_22715 (A0A5M7BWF0), F1721_10785 (A0A5M7BYE7)
